AMP biosynthesis via de novo pathway in Streptomyces avermitilis MA-4680 = NBRC 14893

Class: Purine metabolism. Proteins placed by automatic annotation (unreviewed entries).

Sub-pathway: AMP from IMP
Step 2 of 2: adenylosuccinate lyase (EC 4.3.2.2). Genes: purB (SAVERM_7077, Q826U8)
  N(6)-(1,2-dicarboxyethyl)-AMP = fumarate + AMP [RHEA:16853]
  (2S)-2-[5-amino-1-(5-phospho-beta-D-ribosyl)imidazole-4-carboxamido]succinate = 5-amino-1-(5-phospho-beta-D-ribosyl)imidazole-4-carboxamide + fumarate [RHEA:23920]
